Organism: Chondrus crispus

Inferred computationally, by protein orthology, from the curated rice pathway; names of forms and residue numbers follow that pathway's proteins.

Steps:

1. Lysine decarboxylase
Equation: L-Lys → CO2 + cadaverine
Location: cytosol
Enzyme or catalyst: CHC_T00002455001, lysine decarboxylase activity (EC 4.1.1.18)
Where:
  L-Lys = L-lysinium(1+)

Participating genes (1): CHC_T00002455001

Pathway: Lysine degradation I
Plant Reactome R-CCR-1119446; GO: L-lysine catabolic process (GO:0019477)

Parent pathway: Amino acid catabolism